Biosynthesis of various antibiotics - Streptomyces explomaris
KEGG pathway sexp00998
Organism: Streptomyces explomaris (Prokaryotes > Bacteria > Actinomycetota > Streptomyces)
Projected from a reference pathway through KEGG orthologs, so not all of it need apply to this organism.
Only part of this genome's gene assignments is listed here.
Class: Metabolism > Biosynthesis of other secondary metabolites

[Reactions]
Anthraniloyl-CoA => 2-Methylquinolin-4-ol. Anthraniloyl-CoA + 2 Malonyl-CoA <=> 2-Methylquinolin-4-ol + 3 CO2 + 3 CoA (R12049, EC 2.3.1.-). Catalysed by acyl carrier protein: SLV14_005513.
O-Phospho-L-serine => N-[(2S)-2-Amino-2-carboxyethyl]-L-glutamate. O-Phospho-L-serine + L-Glutamate <=> N-[(2S)-2-Amino-2-carboxyethyl]-L-glutamate + Orthophosphate (R11705, EC 2.5.1.140). Catalysed by N-(2-amino-2-carboxyethyl)-L-glutamate synthase: sbnA (SLV14_003497), sbnA (SLV14_007175), sbnA (SLV14_007200).
